Organism: Taenia asiatica. Proteins placed by automatic annotation (unreviewed entries).

Sub-pathway: N-acetyl-alpha-D-glucosamine 1-phosphate from alpha-D-glucosamine 6-phosphate (route I)
Step 1 of 2: glucosamine-phosphate N-acetyltransferase (EC 2.3.1.4). Genes: TASK_LOCUS440 (A0A0R3VT90)
  D-glucosamine 6-phosphate + acetyl-CoA = N-acetyl-D-glucosamine 6-phosphate + CoA + H(+) [RHEA:10292]

Sub-pathway: alpha-D-glucosamine 6-phosphate from D-fructose 6-phosphate
Step 1 of 1: glutamine--fructose-6-phosphate transaminase (isomerizing) (EC 2.6.1.16). Genes: TASK_LOCUS8444 (A0A3P6RE51)
  D-fructose 6-phosphate + L-glutamine = D-glucosamine 6-phosphate + L-glutamate [RHEA:13237]

Pathway: UDP-N-acetyl-alpha-D-glucosamine biosynthesis (nucleotide-sugar biosynthesis) in Taenia asiatica.
